Organism: Miscanthus sinensis
Source: MapMan bin assignment (PLAZA 5.0)

Genes assigned to this bin (7):
Misin01G067600, MisinT298400, Misin02G057500, MisinT073100, Misin01G174400, Misin02G058500, Misin01G066600

MapMan bin: Protein modification > phosphorylation > CMGC protein kinase superfamily > CK-II protein kinase heterodimer > catalytic subunit alpha
Identifier: 18.4.3.9.1
Parent bin: Protein modification > phosphorylation > CMGC protein kinase superfamily > CK-II protein kinase heterodimer
